# Protein homeostasis > ubiquitin-proteasome system > membrane-associated protein degradation > inner nuclear membrane-associated protein degradation (INMAD)

Organism: Amborella trichopoda
Source: MapMan bin assignment (PLAZA 5.0)

Protein homeostasis > ubiquitin-proteasome system > membrane-associated protein degradation > inner nuclear membrane-associated protein degradation (INMAD) > substrate-to-CDC48 bridging factor (PUX3/4/5) (1):
- ATR0059G027

Identifier: 19.2.4.5
Parent bin: Protein homeostasis > ubiquitin-proteasome system > membrane-associated protein degradation
Child terms with annotated genes: Protein homeostasis > ubiquitin-proteasome system > membrane-associated protein degradation > inner nuclear membrane-associated protein degradation (INMAD) > substrate-to-CDC48 bridging factor (PUX3/4/5) (1)
